L-cysteine biosynthesis in Sphingobium chungbukense

Class: Amino-acid biosynthesis. Proteins placed by automatic annotation (unreviewed entries).

Sub-pathway: L-cysteine from L-serine
Step 2 of 2: cysteine synthase (EC 2.5.1.47). Genes: YP76_10275 (A0A0M3AQX4)
  O-acetyl-L-serine + hydrogen sulfide = L-cysteine + acetate [RHEA:14829]
